AMP biosynthesis via salvage pathway in Marinobacter subterrani

Class: Purine metabolism. Proteins placed by automatic annotation (unreviewed entries).

Sub-pathway: AMP from ADP
Step 1 of 1: adenylate kinase (EC 2.7.4.3). Genes: adk (Msub_11363, A0A0J7JB73)
  AMP + ATP = 2 ADP [RHEA:12973]

Sub-pathway: AMP from adenine
Step 1 of 1: adenine phosphoribosyltransferase (EC 2.4.2.7). Genes: apt (Msub_11970, A0A0J7JD87)
  AMP + diphosphate = 5-phospho-alpha-D-ribose 1-diphosphate + adenine [RHEA:16609]
